PpGpp biosynthesis in Amycolatopsis pretoriensis

Class: Purine metabolism. Proteins placed by automatic annotation (unreviewed entries).

Sub-pathway: ppGpp from GTP
Step 1 of 2: GTP diphosphokinase (EC 2.7.6.5). Genes: SAMN05421837_102156 (A0A1H5QBH2)
  GTP + ATP = guanosine 3'-diphosphate 5'-triphosphate + AMP [RHEA:22088]
